Organism: Mycobacterium intermedium. Proteins placed by automatic annotation (unreviewed entries).

Sub-pathway: L-histidine from 5-phospho-alpha-D-ribose 1-diphosphate
Step 1 of 9: ATP phosphoribosyltransferase (EC 2.4.2.17). Genes: hisG (BST27_28715, A0A1E3S423)
  1-(5-phospho-beta-D-ribosyl)-ATP + diphosphate = 5-phospho-alpha-D-ribose 1-diphosphate + ATP [RHEA:18473]
Step 2 of 9: phosphoribosyl-ATP diphosphatase (EC 3.6.1.31). Genes: hisE (BST27_28720, A0A1E3S424)
  1-(5-phospho-beta-D-ribosyl)-ATP + H2O = 1-(5-phospho-beta-D-ribosyl)-5'-AMP + diphosphate + H(+) [RHEA:22828]
Step 3 of 9: phosphoribosyl-AMP cyclohydrolase (EC 3.5.4.19); phosphoribosyl-ATP diphosphatase (EC 3.6.1.31). Genes: hisI (BST27_05010, A0A1E3SP81)
  1-(5-phospho-beta-D-ribosyl)-5'-AMP + H2O = 1-(5-phospho-beta-D-ribosyl)-5-[(5-phospho-beta-D-ribosylamino)methylideneamino]imidazole-4-carboxamide [RHEA:20049]
  1-(5-phospho-beta-D-ribosyl)-ATP + H2O = 1-(5-phospho-beta-D-ribosyl)-5'-AMP + diphosphate + H(+) [RHEA:22828]
Step 4 of 9: 1-(5-phosphoribosyl)-5-[(5-phosphoribosylamino)methylideneamino]imidazole-4-carboxamide isomerase (EC 5.3.1.16); phosphoribosylanthranilate isomerase (EC 5.3.1.24). Genes: priA (BST27_04995, A0A1E3SMD6)
  1-(5-phospho-beta-D-ribosyl)-5-[(5-phospho-beta-D-ribosylamino)methylideneamino]imidazole-4-carboxamide = 5-[(5-phospho-1-deoxy-D-ribulos-1-ylimino)methylamino]-1-(5-phospho-beta-D-ribosyl)imidazole-4-carboxamide [RHEA:15469]
  N-(5-phospho-beta-D-ribosyl)anthranilate = 1-(2-carboxyphenylamino)-1-deoxy-D-ribulose 5-phosphate [RHEA:21540]
Step 5 of 9: imidazole glycerol-phosphate synthase (EC 4.3.2.10). Genes: hisF (BST27_05005, A0A1E3SMG3)
  5-[(5-phospho-1-deoxy-D-ribulos-1-ylimino)methylamino]-1-(5-phospho-beta-D-ribosyl)imidazole-4-carboxamide + L-glutamine = D-erythro-1-(imidazol-4-yl)glycerol 3-phosphate + 5-amino-1-(5-phospho-beta-D-ribosyl)imidazole-4-carboxamide + L-glutamate + H(+) [RHEA:24793]
Step 5 of 9: imidazole glycerol-phosphate synthase (EC 4.3.2.10); glutaminase (EC 3.5.1.2). Genes: hisH (BST27_04990, A0A1E3SMD7)
  5-[(5-phospho-1-deoxy-D-ribulos-1-ylimino)methylamino]-1-(5-phospho-beta-D-ribosyl)imidazole-4-carboxamide + L-glutamine = D-erythro-1-(imidazol-4-yl)glycerol 3-phosphate + 5-amino-1-(5-phospho-beta-D-ribosyl)imidazole-4-carboxamide + L-glutamate + H(+) [RHEA:24793]
  L-glutamine + H2O = L-glutamate + NH4(+) [RHEA:15889]
Step 6 of 9: imidazoleglycerol-phosphate dehydratase (EC 4.2.1.19). Genes: hisB (BST27_04985, A0A1E3SNX4)
  D-erythro-1-(imidazol-4-yl)glycerol 3-phosphate = 3-(imidazol-4-yl)-2-oxopropyl phosphate + H2O [RHEA:11040]
Step 7 of 9: histidinol-phosphate transaminase (EC 2.6.1.9). Genes: hisC (BST27_04980, A0A1E3SMH2)
  L-histidinol phosphate + 2-oxoglutarate = 3-(imidazol-4-yl)-2-oxopropyl phosphate + L-glutamate [RHEA:23744]
Step 8 of 9: histidinol-phosphatase (EC 3.1.3.15). Genes: BST27_04430 (A0A1E3SFJ0)
  L-histidinol phosphate + H2O = L-histidinol + phosphate [RHEA:14465]
Step 9 of 9: histidinol dehydrogenase (EC 1.1.1.23). Genes: hisD (BST27_04975, A0A1E3SMH4)
  L-histidinol + 2 NAD(+) + H2O = L-histidine + 2 NADH + 3 H(+) [RHEA:20641]

Pathway: L-histidine biosynthesis (amino-acid biosynthesis) in Mycobacterium intermedium.
